1-deoxy-D-xylulose 5-phosphate biosynthesis in Durio zibethinus

Class: Metabolic intermediate biosynthesis. Proteins placed by automatic annotation (unreviewed entries).

Sub-pathway: 1-deoxy-D-xylulose 5-phosphate from D-glyceraldehyde 3-phosphate and pyruvate
Step 1 of 1: 1-deoxy-D-xylulose-5-phosphate synthase (EC 2.2.1.7). Genes: LOC111280145 (A0A6P5X3X7), LOC111284949 (A0A6P5XPH8), LOC111291861 (A0A6P5YH82), LOC111300693 (A0A6P5ZHN7), LOC111301722 (A0A6P5ZKC9), LOC111304258 (A0A6P5ZVT4), LOC111307443 (A0A6P6A8X0)
  D-glyceraldehyde 3-phosphate + pyruvate + H(+) = 1-deoxy-D-xylulose 5-phosphate + CO2 [RHEA:12605]
